# Photosynthesis > photophosphorylation > linear electron flow > ferredoxin-NADP reductase (FNR) activity > FNR membrane-tethering > FNR-recruitment protein (TROL)

Organism: Vanilla planifolia
Source: MapMan bin assignment (PLAZA 5.0)

Genes assigned to this bin (1):
- HPP92_008635

Identifier: 1.1.5.2.2.1
Parent bin: Photosynthesis > photophosphorylation > linear electron flow > ferredoxin-NADP reductase (FNR) activity > FNR membrane-tethering
